ZNF710: predicted functional interactions
Reactome functional interaction network. Organism: Homo sapiens.

- ZNF710 has a predicted functional interaction (classifier score) with GATA5 (0.90), MTF1 (0.90), ZFP37 (0.89), ZFP62 (0.89), ZFP92 (0.89), ZNF160 (0.89), ZNF254 (0.89), ZNF267 (0.89), ZNF28 (0.89), ZNF320 (0.89), ZNF347 (0.89), ZNF382 (0.89), ZNF415 (0.89), ZNF429 (0.89), ZNF468 (0.89), ZNF473 (0.89), ZNF480 (0.89), ZNF528 (0.89), ZNF534 (0.89), ZNF544 (0.89), ZNF578 (0.89), ZNF585A (0.89), ZNF585B (0.89), ZNF594 (0.89), ZNF610 (0.89), ZNF611 (0.89), ZNF616 (0.89), ZNF665 (0.89), ZNF667 (0.91), ZNF672 (0.89), ZNF681 (0.89), ZNF701 (0.89), ZNF76 (0.90), ZNF761 (0.89), ZNF765 (0.89), ZNF766 (0.89), ZNF813 (0.89), ZNF816 (0.89), ZNF836 (0.89), ZNF841 (0.89), ZNF850 (0.89), ZNF860 (0.89), ZNF93 (0.89), ZSCAN10 (0.89), ZSCAN21 (0.89).